A KEGG organism pathway
Organism: Pomacea canaliculata (golden apple snail) (Eukaryotes > Animals > other Protostomes > Mollusks)
Projected from a reference pathway through KEGG orthologs, so not all of it need apply to this organism.

## Interactions and regulation (reference wiring, genes placed by orthology)
  112553473 [AMFR] activates the complex of 112569194 [RP-L40e]/112570862 [RP-S27Ae]/112553780 [UBB_C] + 112557131 [MFN2] group (112557131 [MFN2], 112557411 [RHOT1], 112553616 [FKBP8], 112568104 [TOM70]) by ubiquitination.
  112556620 [SMURF] activates the complex of 112569194 [RP-L40e]/112570862 [RP-S27Ae]/112553780 [UBB_C] + 112557131 [MFN2] group by ubiquitination.
  112574945 [TRAF2]/112574946 [TRAF2] activates the complex of 112569194 [RP-L40e]/112570862 [RP-S27Ae]/112553780 [UBB_C] + 112557131 [MFN2] group by ubiquitination.
  112565379 [MARCH5] activates the complex of 112569194 [RP-L40e]/112570862 [RP-S27Ae]/112553780 [UBB_C] + 112557131 [MFN2] group by ubiquitination.
  The complex of 112556854 [PINK1] + 112567720 [TOM40] + 112568104 [TOM70] + 112570192 [TOM20] activates 112559888 [SIAH1], 112554066 [ARIH1] and 112561653 [BECN].
  The complex of 112556854 [PINK1] + 112567720 [TOM40] + 112568104 [TOM70] + 112570192 [TOM20] activates 112565826 [PARK2] by phosphorylation.
  112554066 [ARIH1] activates the complex of 112569194 [RP-L40e]/112570862 [RP-S27Ae]/112553780 [UBB_C] + 112557131 [MFN2] group by ubiquitination.
  112559888 [SIAH1] activates the complex of 112569194 [RP-L40e]/112570862 [RP-S27Ae]/112553780 [UBB_C] + 112557131 [MFN2] group by ubiquitination.
  112565826 [PARK2] activates the complex of 112569194 [RP-L40e]/112570862 [RP-S27Ae]/112553780 [UBB_C] + 112557131 [MFN2] group by ubiquitination.
  112565826 [PARK2] inhibits 112557131 [MFN2].
  112557131 [MFN2] binds 112556206 [OPA1].
  112572910 [HUWE1] activates the complex of 112569194 [RP-L40e]/112570862 [RP-S27Ae]/112553780 [UBB_C] + 112557131 [MFN2] group by ubiquitination.
  112561894 [MUL1]/112561895 [MUL1] activates the complex of 112569194 [RP-L40e]/112570862 [RP-S27Ae]/112553780 [UBB_C] + 112557131 [MFN2] group by ubiquitination.
  112572643 [TBK1]/112571698 [TBK1] activates 112559605 [SQSTM1] by phosphorylation.
  112559605 [SQSTM1] binds 112556821 [GABARAP] group (112556821 [GABARAP], 112553478 [GABARAP], 112553476 [GABARAP], 112559200 [MAP1LC], 112570873 [MAP1LC]).
  112571579 [USP15] inhibits 112557131 [MFN2] group.
  112557131 [MFN2] group binds 112556549 [TAX1BP1], 112559605 [SQSTM1] and 112572527 [NBR1].
  112556549 [TAX1BP1] binds 112556821 [GABARAP] group.
  112572527 [NBR1] binds 112556821 [GABARAP] group.
  112557652 [USP30] inhibits 112557131 [MFN2] group.
  112553328 [CSNK2A]/112575272 [CSNK2B] inhibits 112554769 [FUNDC1] by phosphorylation.
  112554769 [FUNDC1] binds 112556821 [GABARAP] group.
  112560980 [PGAM5] inhibits 112554769 [FUNDC1] by dephosphorylation.
  112564133 [BNIP3] binds 112556821 [GABARAP] group.
  112574094 [EIF2S1] activates 112557459 [ATF4].
  112557459 [ATF4] induces expression of 112565826 [PARK2].
  112577050 [JNK] activates 112574619 [JUN] by phosphorylation.
  112553616 [FKBP8] binds 112556821 [GABARAP] group.
  112561894 [MUL1]/112561895 [MUL1] binds 112556821 [GABARAP] group.
  112560523 [SAM50] binds 112556821 [GABARAP] group.
  112556514 [PHB2] binds 112556821 [GABARAP] group.
  112553589 [MTX]/112556728 [MTX] binds 112556821 [GABARAP] group.
  The complex of 112572024 [MON1] + 112557158 [CCZ1] activates 112572860 [RAB7A].
  112565826 [PARK2] indirectly activates 112571507 [MITF].
  112555882 [FIS1] activates 112566108 [TBC1D15]/112556998 [TBC1D15].
  112566108 [TBC1D15]/112556998 [TBC1D15] activates 112572860 [RAB7A].

## Genes
  112556854: serine/threonine-protein kinase PINK1, mitochondrial-like [K05688; EC 2.7.11.1]
  112567720: mitochondrial import receptor subunit TOM40 homolog 1-like [K11518]
  112570192: mitochondrial import receptor subunit TOM20 homolog [K17770]
  112568104: mitochondrial import receptor subunit TOM70-like [K17768]
  112565826: E3 ubiquitin-protein ligase parkin-like [K04556; EC 2.3.2.31]
  112565379: E3 ubiquitin-protein ligase MARCH5-like [K10660; EC 2.3.2.27]
  112574945: TNF receptor-associated factor 2-like isoform X1 [K03173; EC 2.3.2.27]
  112574946: TNF receptor-associated factor 2-like [K03173; EC 2.3.2.27]
  112556620: E3 ubiquitin-protein ligase SMURF2-like [K04678; EC 2.3.2.26]
  112553473: E3 ubiquitin-protein ligase AMFR-like [K10636; EC 2.3.2.36]
  112561894: mitochondrial E3 ubiquitin protein ligase 1-like [K15688; EC 2.3.2.27]
  112561895: mitochondrial ubiquitin ligase activator of NFKB 1-like isoform X1 [K15688; EC 2.3.2.27]
  112572910: LOW QUALITY PROTEIN: E3 ubiquitin-protein ligase HUWE1-like [K10592; EC 2.3.2.26]
  112559888: E3 ubiquitin-protein ligase Siah1-like [K04506; EC 2.3.2.27]
  112554066: E3 ubiquitin-protein ligase arih1-like [K11968; EC 2.3.2.31]
  112557131: mitofusin-2-like isoform X1 [K06030; EC 3.6.5.-]
  112557411: mitochondrial Rho GTPase 1-like isoform X1 [K07870; EC 3.6.5.-]
  112569194: ubiquitin-60S ribosomal protein L40 [K02927]
  112570862: ubiquitin-40S ribosomal protein S27a isoform X1 [K02977]
  112553780: LOW QUALITY PROTEIN: polyubiquitin-C-like [K08770]
  112556549: tax1-binding protein 1 homolog B-like isoform X1 [K21347]
  112559605: sequestosome-1-like [K14381]
  112572527: next to BRCA1 gene 1 protein-like [K17987]
  112572643: LOW QUALITY PROTEIN: inhibitor of nuclear factor kappa-B kinase subunit epsilon-like [K05410; EC 2.7.11.10]
  112571698: serine/threonine-protein kinase TBK1-like isoform X1 [K05410; EC 2.7.11.10]
  112556821: gamma-aminobutyric acid receptor-associated protein [K08341]
  112553478: gamma-aminobutyric acid receptor-associated protein-like 2 [K08341]
  112553476: microtubule-associated proteins 1A/1B light chain 3A-like [K08341]
  112559200: microtubule-associated proteins 1A/1B light chain 3A-like isoform X1 [K10435]
  112570873: microtubule-associated proteins 1A/1B light chain 3C-like [K10435]
  112561653: beclin-1-like isoform X1 [K08334]
  112571579: ubiquitin carboxyl-terminal hydrolase 15-like isoform X1 [K21343; EC 3.4.19.12]
  112557652: ubiquitin carboxyl-terminal hydrolase 30-like [K11851; EC 3.4.19.12]
  112560980: serine/threonine-protein phosphatase PGAM5, mitochondrial-like isoform X1 [K15637; EC 3.1.3.16]
  112553328: casein kinase II subunit alpha isoform X1 [K03097; EC 2.7.11.1]
  112575272: LOW QUALITY PROTEIN: casein kinase II subunit beta-like [K03115]
  112554769: FUN14 domain-containing protein 1-like isoform X1 [K17986]
  112564133: BCL2/adenovirus E1B 19 kDa protein-interacting protein 3-like [K15464]
  112553616: peptidyl-prolyl cis-trans isomerase FKBP8-like isoform X1 [K09574; EC 5.2.1.8]
  112560523: sorting and assembly machinery component 50 homolog [K07277]
  112556514: prohibitin-2-like [K17081]
  112553589: metaxin-1-like [K17776]
  112556728: metaxin-2-like isoform X1 [K17776]
  112574094: eukaryotic translation initiation factor 2 subunit 1-like [K03237]
  112557459: cyclic AMP-dependent transcription factor ATF-4-like [K04374]
  112577050: stress-activated protein kinase JNK-like [K04440; EC 2.7.11.24]
  112574619: transcription factor AP-1-like [K04448]
  112559773: GTPase HRas [K07827]
  112563621: ras-related protein M-Ras-like [K07831]
  112566584: ras-related protein R-Ras2-like [K07830]
  112565983: forkhead box protein O-like [K09408]
  112571507: transcription factor EB-like isoform X1 [K09455]
  112577028: ras-related protein Rab-5B-like [K07888]
  112572024: protein SAND-like [K20195]
  112557158: vacuolar fusion protein CCZ1 homolog [K27045]
  112572860: ras-related protein rab7 [K07897; EC 3.6.5.2]
  112566108: LOW QUALITY PROTEIN: TBC1 domain family member 15-like [K20168]
  112556998: TBC1 domain family member 15-like isoform X1 [K20168]
  112555882: mitochondrial fission 1 protein-like isoform X1 [K17969]
  112563949: autophagy-related protein 9A-like [K17907]
  112556206: dynamin-like 120 kDa protein, mitochondrial isoform X1 [K17079; EC 3.6.5.5]
  112573320: transitional endoplasmic reticulum ATPase [K13525]

The pathway described above: Mitophagy - animal - Pomacea canaliculata (golden apple snail)
KEGG pathway pcan04137
Class: Cellular Processes > Transport and catabolism
